Molybdopterin biosynthesis in Klebsormidium nitens

Class: Cofactor biosynthesis. Proteins placed by automatic annotation (unreviewed entries).

Member: molybdopterin synthase (EC 2.8.1.12). Genes: KFL_000770050 (A0A1Y1HTZ8)
  2 [molybdopterin-synthase sulfur-carrier protein]-C-terminal-Gly-aminoethanethioate + cyclic pyranopterin phosphate + H2O = molybdopterin + 2 [molybdopterin-synthase sulfur-carrier protein]-C-terminal Gly-Gly + 2 H(+) [RHEA:26333]
Member: molybdopterin molybdotransferase (EC 2.10.1.1); molybdopterin adenylyltransferase (EC 2.7.7.75). Genes: KFL_001440340 (A0A1Y1I3M2)
  adenylyl-molybdopterin + molybdate = Mo-molybdopterin + AMP + H(+) [RHEA:35047]
  molybdopterin + ATP + H(+) = adenylyl-molybdopterin + diphosphate [RHEA:31331]
Member: molybdopterin-synthase adenylyltransferase (EC 2.7.7.80); molybdopterin synthase sulfurtransferase (EC 2.8.1.11). Genes: MOCS3 (KFL_002710160, A0A1Y1IAG8)
  [molybdopterin-synthase sulfur-carrier protein]-C-terminal Gly-Gly + ATP + H(+) = [molybdopterin-synthase sulfur-carrier protein]-C-terminal Gly-Gly-AMP + diphosphate [RHEA:43616]
  [molybdopterin-synthase sulfur-carrier protein]-C-terminal Gly-Gly-AMP + S-sulfanyl-L-cysteinyl-[cysteine desulfurase] + AH2 = [molybdopterin-synthase sulfur-carrier protein]-C-terminal-Gly-aminoethanethioate + L-cysteinyl-[cysteine desulfurase] + A + AMP + 2 H(+) [RHEA:48612]
Member: cyclic pyranopterin monophosphate synthase (EC 4.6.1.17); GTP 3',8-cyclase (EC 4.1.99.22). Genes: KFL_006030060 (A0A1Y1IHG9)
  (8S)-3',8-cyclo-7,8-dihydroguanosine 5'-triphosphate = cyclic pyranopterin phosphate + diphosphate [RHEA:49580]
  GTP + AH2 + S-adenosyl-L-methionine = (8S)-3',8-cyclo-7,8-dihydroguanosine 5'-triphosphate + 5'-deoxyadenosine + L-methionine + A + H(+) [RHEA:49576]
Other members. Genes: KFL_000150230 (A0A1Y1HN11)
